Tryptophan metabolism in Bacillus massilinigeriensis
Subsystem of 1805475.3 (emmamglass/ProbioticsAndWomensHealth), a genome-scale metabolic model of Bacillus massilinigeriensis. It holds 10 reactions and 16 genes.
The model file names no subsystems; reactions are grouped by the subsystem or pathway that their identifiers have in BiGG, VMH, KEGG or MetaCyc, so a group may be only a fragment of its pathway.
Identifiers like vei:Veis_0353 are KEGG genes, often of other species, which seem to stand in for this genome's matching genes.

reaction | equation | compartment | EC | gene rule | PMID
Indole Acetamide Hydrolase | Indole-3-acetamide + H2O → Indoleacetate + NH3 | cytosol | 3.5.1.4 | vei:Veis_0353 or fbt:D770_25305 or nop:Nos7524_3891 or lagg:B0E33_10030 | -
Indole-3-acetaldehyde:NAD+ oxidoreductase | Indoleacetaldehyde + H2O + NAD ⇌ NADH + 2 H+ + Indoleacetate | cytosol | 1.2.1.3 | prd:F7984_10235 or nmk:CHR53_13120 or bif:N288_12280 | -
3-Indoleacetonitrile aminohydrolase | 3-Indoleacetonitrile + 2 H2O ⇌ NH3 + Indoleacetate | cytosol | 3.5.5.1 | bfx:BC359_07360 | -
Hydorogen-peroxide:hydrogen-peroxide oxidoreductase | 2 3-Hydroxyanthranilate + 4 O2 → 2 O2- + Cinnavalininate + 2 H2O2 + 2 H+ | cytosol | 1.11.1.21, 1.11.1.6 | nmk:CHR53_11155 or rsa:RSal33209_0845 | -
2-Amino-3-carboxymuconate semialdehyde carboxy-lyase | 2-Amino-3-carboxymuconate semialdehyde + H+ → 2-Aminomuconate semialdehyde + CO2 | cytosol | 4.1.1.45 | spae:E2C16_04480 | -
5-Hydroxyindoleacetaldehyde:NAD+ oxidoreductase | 5-Hydroxyindoleacetaldehyde + H2O + NAD ⇌ 5-Hydroxyindoleacetate + NADH + 2 H+ | cytosol | 1.2.1.3 | prd:F7984_10235 or nmk:CHR53_13120 or bif:N288_12280 | -
2-Aminophenol:Oxygen Oxidoreductase (Dimerizing) | 4 o-Aminophenol + 3 O2 → 2 Isophenoxazine + 6 H2O | cytosol | 1.10.3.4 | scw:TU94_26000 | -
Acetyl-CoA:aralkylamine N-acetyltransferase | Serotonin + Acetyl-CoA → N-Acetylserotonin + CoA + H+ | cytosol | 2.3.1.87 | dsl:Dacsa_3409 or pek:FFJ24_003525 | -
2-Aminomuconate Aminohydrolase | o-Aminomuconate + H2O → 4-Oxalocrotonate + NH3 | cytosol | 3.5.99.5 | sufl:FIL70_14010 | -
2-Oxoadipate Dehydrogenase Complex | NAD + CoA + 2-Oxoadipate ⇌ NADH + CO2 + Glutaryl-CoA | cytosol | 1.2.4.2, 1.8.1.4, 2.3.1.61 | bif:N288_12450 | -